Glycolate biosynthesis in Photorhabdus australis subsp. thailandensis

Class: Organic acid metabolism. Proteins placed by automatic annotation (unreviewed entries).

Sub-pathway: glycolate from 2-phosphoglycolate
Step 1 of 1: phosphoglycolate phosphatase (EC 3.1.3.18). Genes: gph (Ppb6_00623, A0A1C0U8R2)
  2-phosphoglycolate + H2O = glycolate + phosphate [RHEA:14369]
